MapMan bin: Lipid metabolism > glycerolipid biosynthesis > phosphatidylcholine > choline homeostasis > phosphocholine phosphatase
Species: Arabidopsis thaliana
Database: MapMan bin assignment (PLAZA 5.0)
Identifier: 5.2.5.5.1
Parent bin: Lipid metabolism > glycerolipid biosynthesis > phosphatidylcholine > choline homeostasis

Genes assigned to this bin (3):
- AT4G29530 (Pyridoxal phosphate phosphatase-related protein)
- PEPC1 (Pyridoxal phosphate phosphatase-related protein)
- PS2
